A KEGG organism pathway
Organism: Histoplasma mississippiense (Eukaryotes > Fungi > Ascomycetes > Eurotiomycetes)
The steps and any description are KEGG's general ones. This genome's genes are matched to them by orthology.

Reactions
Cephalosporin C => (7R)-7-(5-Carboxy-5-oxopentanoyl)aminocephalosporinate. Cephalosporin C + H2O + Oxygen <=> (7R)-7-(5-Carboxy-5-oxopentanoyl)aminocephalosporinate + Ammonia + Hydrogen peroxide (R07400, EC 1.4.3.3). Catalysed by D-amino-acid oxidase: HCAG_00881, HCAG_03187.

Other genes on the map
HCAG_08025: hypothetical protein [K19200]

Name of this pathway: Penicillin and cephalosporin biosynthesis - Histoplasma mississippiense
KEGG pathway aje00311
Class: Metabolism > Biosynthesis of other secondary metabolites

Penicillins (Penams) and cephalosporins (cephems) are beta-lactam antibiotics containing 6-aminopenicillanate (6-APA) and 7-aminocephalosporanate (7-ACA) nuclei, respectively. 6-APA and 7-ACA are key intermediates for a variety of semisynthetic penicillin and cephalosporin derivatives. Penicillins are produced only by fungi, while cephalosporins (including cephamycins) are produced by fungi and bacteria. Both antibiotics are synthesized from L-2-aminoadipate, L-cysteine and L-valine through a common pathway. It starts with the condensation of these three amino acids by the non-ribosomal peptide synthetase to form the tripeptide delta-(L-2-aminoadipyl)-L-cysteinyl-D-valine (ACV). The linear ACV tripeptide is then converted to bicyclic isopenicillin N by isopenicillin N synthase, in which the beta-lactam ring is formed. Isopenicillin N is the branch point of penicillin and cephalosporin pathways.
